Organism: Mus musculus (translated from human by orthology)

Regulation collected from pathway and interaction resources:
1. Sh3glb1 activates [this gene product] [DOMINO, HINT, InnateDB, IntAct, KEGG, SPIKE; PMID 17891140, 24056303, 18032918, 21068542]
2. Mtor (Serine/threonine-protein kinase mTOR) activates [this gene product] [PhosphoSite, REACH, RLIMS-P, SIGNOR, Sparser, iPTMnet; PMID 25533187, 26139536]
3. Smurf1 inhibits [this gene product] [SIGNOR; PMID 30686098]
4. Tfeb acts on [this gene product] [ARN; PMID 21617040]
5. Tp73 (Tumor protein p73) inhibits [this gene product] [ARN; PMID 19001857]
6. Zranb1 (Ubiquitin thioesterase Zranb1) activates [this gene product] [SIGNOR; PMID 30686098]
7. Signalling regulators without a cited paper, each acts on [this gene product]: Csnk1a1 [PhosphoSite]
8. Foxp3 (Forkhead box protein P3) regulates transcription of [this gene product] [HTRIdb; PMID 20554955]
9. Mycn (N-myc proto-oncogene protein) induces transcription of [this gene product] [HTRI, HTRIdb, DoRothEA confidence D; PMID 16093321]
10. Phosphorylation at Ser492 by Mtor [PhosphoSite]
11. Phosphorylation at Ser497 by Mtor [PhosphoSite, REACH, Sparser; PMID 25533187, 26139536]
12. Phosphorylation at Ser508 by Mtor [PhosphoSite]
13. Phosphorylation at Ser521 by Mtor [PhosphoSite]; Csnk1a1 [PhosphoSite]
14. Phosphorylation at Ser549 by Mtor [PhosphoSite, REACH, RLIMS-P, SIGNOR, Sparser; PMID 26139536]
15. Ubiquitination at Lys558 by Smurf1 [SIGNOR; PMID 30686098]
16. Phosphorylation at Ser572 by Mtor [PhosphoSite, REACH, RLIMS-P, SIGNOR, Sparser; PMID 26139536]
17. Binding partners, no direction known: Atg4b [SPIKE; PMID 20562859]; Nedd4 [HINT, IntAct; PMID 35044719, 37219487]; Ptpra [SPIKE; PMID 20562859]; Scfd1 [SPIKE; PMID 20562859]; Snap23 [SPIKE; PMID 20562859]; Tgfbrap1 [SPIKE; PMID 20562859]; Vps18 [HPRD, SPIKE; PMID 18552835, 20562859]; Vps33a [HINT, SPIKE; PMID 20562859, 24554770]; Yap1 [HINT, IntAct; PMID 35044719, 37219487]

Target: Uvrag
Identifier: Q8K245
Protein name: UV radiation resistance-associated protein